Organism: Danio rerio

Ligands in cell-cell communication lists:
- tgfb1a: listed by CellChatDB; TGFb signalling; secreted signaling; PMID 27449815
- tgfb1b: listed by CellChatDB; TGFb signalling; secreted signaling; PMID 27449815
- tgfb2: listed by CellChatDB; TGFb signalling; secreted signaling; PMID 27449815
- tgfb3: listed by CellChatDB; TGFb signalling; secreted signaling; PMID 27449815

Receptor: acvr1bb+tgfbr2a